# Nucleocytoplasmic transport - Plasmodium gaboni
KEGG pathway pgab03013
Organism: Plasmodium gaboni (Eukaryotes > Protists > Alveolates > Apicomplexans)
Projected from a reference pathway through KEGG orthologs, so not all of it need apply to this organism.
Only part of this genome's gene assignments is listed here.
Class: Genetic Information Processing > Translation

Genes:
PGSY75_1117700: GTP-binding nuclear protein Ran [K07936]
PGSY75_0915100: SUMO-conjugating enzyme UBC9 [K10577]
PGSY75_0209800: ATP-dependent RNA helicase UAP56 [K12812; EC 5.6.2.7]
PGSY75_0725200: mago nashi protein-like protein [K12877]
PGSY75_0415500: putative nuclear cap-binding protein [K12883]
PGSY75_0422700: putative eukaryotic initiation factor [K13025; EC 5.6.2.7]
PGSY75_0302900: exportin-1 [K14290]
PGSY75_1005500: putative regulator of nonsense transcripts [K14326; EC 5.6.2.5, 5.6.2.3]
PGSY75_0925800: hypothetical protein [K14327]
PGSY75_1459000: ATP-dependent RNA helicase DBP5 [K18655; EC 5.6.2.7]
PGSY75_0524000: karyopherin beta [K20222]
PGSY75_0706000: putative importin-7 [K20223]
